A KEGG organism pathway
Organism: Australozyma saopauloensis (Eukaryotes > Fungi > Ascomycetes > Pichiomycetes)
Genes are placed on KEGG's reference pathway by orthology. The organism may not use every step.

## Genes
* PUMCH_003265 (88174329): cyclin-dependent kinase 7 [K02202; EC 2.7.11.22, 2.7.11.23]
* POL2 (88171416): DNA polymerase epsilon subunit 1 [K02324; EC 2.7.7.7]
* DPB2 (88171439): DNA polymerase epsilon subunit 2 [K02325; EC 2.7.7.7]
* DPB4 (88171682): DNA polymerase epsilon subunit 3 [K02326; EC 2.7.7.7]
* POL3 (88176125): DNA polymerase delta subunit 1 [K02327; EC 2.7.7.7]
* HYS2 (88171935): DNA polymerase delta subunit 2 [K02328]
* RPO21 (88175852): DNA-directed RNA polymerase II subunit RPB1 [K03006; EC 2.7.7.6]
* PUMCH_001087 (88172155): DNA-directed RNA polymerases I, II, and III subunit RPABC5 [K03007]
* RPC10 (88175726): DNA-directed RNA polymerases I, II, and III subunit RPABC4 [K03009]
* PUMCH_003688 (88174751): DNA-directed RNA polymerase II subunit RPB2 [K03010; EC 2.7.7.6]
* PUMCH_001558 (88172623): DNA-directed RNA polymerase II subunit RPB3 [K03011]
* RPB4 (88172039): DNA-directed RNA polymerase II subunit RPB4 [K03012]
* PUMCH_004073 (88175135): DNA-directed RNA polymerases I, II, and III subunit RPABC1 [K03013]
* RPB7 (88174749): DNA-directed RNA polymerase II subunit RPB7 [K03015]
* RPB8 (88176098): DNA-directed RNA polymerases I, II, and III subunit RPABC3 [K03016]
* PUMCH_001998 (88173063): DNA-directed RNA polymerase II subunit RPB9 [K03017]
* PUMCH_004369 (88175430): transcription initiation factor TFIIH subunit 1 [K03141]
* PUMCH_003970 (88175033): transcription initiation factor TFIIH subunit 2 [K03142]
* PUMCH_001053 (88172121): transcription initiation factor TFIIH subunit 3 [K03143]
* PUMCH_000136 (88171205): transcription initiation factor TFIIH subunit 4 [K03144]
* POL32 (88171286): DNA polymerase delta subunit 3 [K03504]
* HFL1 (88174400): DNA polymerase epsilon subunit 4 [K03506; EC 2.7.7.7]
* PUMCH_001656 (88172721): ATP-dependent DNA helicase UvrD/PcrA/SRS2 [K03657; EC 5.6.2.4]
* HRT1 (88173715): E3 ubiquitin-protein ligase RBX1 [K03868; EC 2.3.2.32]
* POL30 (88172602): proliferating cell nuclear antigen [K04802]
* PUMCH_001482 (88172547): cyclin H [K06634]
* RFA1 (88175281): replication factor A1 [K07466]
* PUMCH_000949 (88172017): DNA excision repair protein ERCC-8 [K10570]
* RFA2 (88173047): replication factor A2 [K10739]
* PUMCH_000543 (88171612): DNA ligase 1 [K10747; EC 6.5.1.1, 6.5.1.6, 6.5.1.7]
* RFC1 (88174571): replication factor C subunit 1 [K10754]
* RFC2 (88172007): replication factor C subunit 2/4 [K10755]
* RFC4 (88175850): replication factor C subunit 2/4 [K10755]
* RFC5 (88172868): replication factor C subunit 3/5 [K10756]
* RFC3 (88173413): replication factor C subunit 3/5 [K10756]
* PUMCH_001583 (88172648): xeroderma pigmentosum group C-complementing protein [K10838]
* RAD23 (88172671): UV excision repair protein RAD23 [K10839]
* PUMCH_000508 (88171577): DNA excision repair protein ERCC-6 [K10841]
* TFB3 (88175952): CDK-activating kinase assembly factor MAT1 [K10842]
* PUMCH_003017 (88174081): DNA excision repair protein ERCC-3 [K10843; EC 5.6.2.4]
* RAD3 (88175455): DNA excision repair protein ERCC-2 [K10844; EC 5.6.2.3]
* PUMCH_001248 (88172314): TFIIH basal transcription factor complex TTD-A subunit [K10845]
* RAD2 (88175817): DNA excision repair protein ERCC-5 [K10846]
* RAD14 (88172556): DNA-repair protein complementing XP-A cells [K10847]
* RAD1 (88175488): DNA excision repair protein ERCC-4 [K10848; EC 3.1.-.-]

This pathway is Nucleotide excision repair - Australozyma saopauloensis.
KEGG pathway asau03420
Class: Genetic Information Processing > Replication and repair
